L-lysine biosynthesis via AAA pathway in Arenibacter echinorum

Class: Amino-acid biosynthesis. Proteins placed by automatic annotation (unreviewed entries).

Sub-pathway: L-lysine from L-alpha-aminoadipate (fungal route)
Step 3 of 3: saccharopine dehydrogenase (NAD(+), L-lysine-forming) (EC 1.5.1.7). Genes: LV92_00147 (A0A327RHI2)
  L-saccharopine + NAD(+) + H2O = L-lysine + 2-oxoglutarate + NADH + H(+) [RHEA:12440]
